Organism: Kalanchoe marnieriana
Source: PlantRegMap
Method: promoter scan with the factor's binding motif, no further support

Genes with the motif in their promoter (1420):
Kalax.0593s0015, Kalax.0324s0013, Kalax.0704s0021, Kalax.0117s0017, Kalax.0136s0032, Kalax.0006s0009, Kalax.0794s0015, Kalax.0302s0013, Kalax.0171s0027, Kalax.0038s0126, Kalax.1235s0005, Kalax.0029s0147, Kalax.0349s0020, Kalax.0082s0006, Kalax.0479s0007, Kalax.0206s0004, Kalax.0806s0004, Kalax.0710s0015, Kalax.0679s0010, Kalax.0474s0013, Kalax.0097s0042, Kalax.0935s0006, Kalax.0061s0060, Kalax.0085s0086, Kalax.1325s0011,
Kalax.0028s0080, Kalax.0338s0001, Kalax.0006s0142, Kalax.0614s0019, Kalax.0031s0129, Kalax.0521s0002, Kalax.0255s0025, Kalax.0007s0147, Kalax.0357s0026, Kalax.0007s0055, Kalax.0852s0007, Kalax.1127s0004, Kalax.0326s0020, Kalax.0870s0014, Kalax.0296s0039, Kalax.0041s0015, Kalax.0037s0090, Kalax.0239s0013, Kalax.0239s0019, Kalax.2816s0001, Kalax.0344s0024, Kalax.0817s0003, Kalax.0064s0062, Kalax.1440s0004, Kalax.0028s0009,
Kalax.0005s0103, Kalax.0298s0023, Kalax.0155s0035, Kalax.0085s0004, Kalax.0331s0014, Kalax.0120s0047, Kalax.0017s0068, Kalax.0151s0011, Kalax.0015s0012, Kalax.0267s0040, Kalax.0039s0069, Kalax.0022s0115, Kalax.0010s0209, Kalax.0013s0020, Kalax.0595s0007, Kalax.0218s0037, Kalax.0077s0024, Kalax.0012s0048, Kalax.0176s0016, Kalax.0022s0159, Kalax.0706s0016, Kalax.0137s0073, Kalax.0127s0017, Kalax.0110s0069, Kalax.0647s0021,
Kalax.1049s0008, Kalax.0255s0005, Kalax.0196s0037, Kalax.0250s0043, Kalax.0444s0023, Kalax.0139s0020, Kalax.0457s0031, Kalax.0884s0005, Kalax.0442s0040, Kalax.1082s0008, Kalax.0441s0018, Kalax.0966s0006, Kalax.0149s0018, Kalax.1194s0003, Kalax.0443s0024, Kalax.0440s0018, Kalax.0265s0015, Kalax.0252s0044, Kalax.0372s0013, Kalax.1444s0004, Kalax.1361s0008, Kalax.0237s0026, Kalax.0540s0009, Kalax.1044s0011, Kalax.0321s0007,
Kalax.0862s0014, Kalax.0015s0202, Kalax.1350s0005, Kalax.0492s0045, Kalax.0216s0055, Kalax.0390s0016, Kalax.0010s0216, Kalax.0064s0098, Kalax.0383s0005, Kalax.1811s0002, Kalax.0871s0014, Kalax.0843s0003, Kalax.0512s0010, Kalax.0006s0199, Kalax.0371s0030, Kalax.0702s0010, Kalax.0064s0067, Kalax.0346s0025, Kalax.0021s0039, Kalax.0049s0130, Kalax.0145s0012, Kalax.1650s0003, Kalax.0039s0131, Kalax.0250s0042, Kalax.0177s0020,
Kalax.1674s0003, Kalax.1285s0004, Kalax.0287s0022, Kalax.0244s0041, Kalax.1117s0013, Kalax.0699s0016, Kalax.0556s0008, Kalax.0329s0035, Kalax.0051s0090, Kalax.0136s0030, Kalax.0150s0014, Kalax.0410s0024, Kalax.0329s0038, Kalax.0031s0074, Kalax.0390s0017, Kalax.0197s0004, Kalax.0509s0030, Kalax.0034s0133, Kalax.0013s0158, Kalax.0014s0018, Kalax.0081s0077, Kalax.0011s0160, Kalax.0085s0043, Kalax.0208s0039, Kalax.0085s0096,
Kalax.0106s0062, Kalax.0439s0049, Kalax.1097s0003, Kalax.1196s0001, Kalax.0603s0011, Kalax.0577s0002, Kalax.0268s0025, Kalax.0030s0139, Kalax.0038s0127, Kalax.0620s0007, Kalax.0812s0002, Kalax.0293s0042, Kalax.0575s0008, Kalax.0565s0004, Kalax.0719s0012, Kalax.0479s0003, Kalax.2162s0002, Kalax.0747s0020, Kalax.0344s0011, Kalax.1640s0003, Kalax.0108s0004, Kalax.0010s0082, Kalax.0025s0027, Kalax.0135s0014, Kalax.1517s0002,
Kalax.0247s0016, Kalax.0056s0021, Kalax.1155s0010, Kalax.0550s0018, Kalax.0250s0006, Kalax.0272s0029, Kalax.0286s0030, Kalax.0546s0021, Kalax.0461s0022, Kalax.0188s0027, Kalax.0503s0009, Kalax.0239s0009, Kalax.0005s0166, Kalax.1986s0001, Kalax.0102s0044, Kalax.0217s0074, Kalax.0315s0002, Kalax.0073s0047, Kalax.0708s0019, Kalax.0666s0016, Kalax.0043s0119, Kalax.0307s0043, Kalax.0013s0097, Kalax.0588s0020, Kalax.0091s0084,
Kalax.0083s0005, Kalax.0005s0163, Kalax.0859s0003, Kalax.0183s0031, Kalax.0830s0009, Kalax.0331s0033, Kalax.0067s0007, Kalax.0160s0013, Kalax.0448s0010, Kalax.0300s0038, Kalax.0026s0139, Kalax.0775s0013, Kalax.0676s0008, Kalax.0001s0122, Kalax.0681s0003, Kalax.0044s0076, Kalax.0334s0001, Kalax.0152s0075, Kalax.0155s0033, Kalax.0034s0085, Kalax.0086s0009, Kalax.0250s0005, Kalax.0206s0020, Kalax.0005s0274, Kalax.0114s0093,
Kalax.0008s0231, Kalax.0180s0010, Kalax.0294s0032, Kalax.0649s0015, Kalax.0272s0028, Kalax.0069s0016, Kalax.0002s0117, Kalax.0029s0041, Kalax.0023s0057, Kalax.0440s0022, Kalax.0055s0021, Kalax.0210s0067, Kalax.0162s0064, Kalax.0089s0014, Kalax.2162s0001, Kalax.0130s0047, Kalax.0072s0066, Kalax.0279s0022, Kalax.0225s0052, Kalax.0940s0004, Kalax.1379s0001, Kalax.0959s0008, Kalax.0038s0117, Kalax.1074s0013, Kalax.0826s0009,
Kalax.0009s0195, Kalax.0813s0005, Kalax.0370s0018, Kalax.0409s0020, Kalax.1442s0003, Kalax.0097s0041, Kalax.1276s0002, Kalax.1252s0001, Kalax.0012s0189, Kalax.0625s0006, Kalax.0341s0040, Kalax.0245s0010, Kalax.0119s0049, Kalax.0438s0010, Kalax.0940s0015, Kalax.0695s0015, Kalax.1707s0002, Kalax.0005s0155, Kalax.0217s0078, Kalax.0303s0039, Kalax.0610s0012, Kalax.0219s0021, Kalax.0544s0033, Kalax.0362s0003, Kalax.0060s0053,
Kalax.0053s0115, Kalax.0222s0030, Kalax.0549s0015, Kalax.1251s0010, Kalax.0418s0016, Kalax.0077s0009, Kalax.0685s0018, Kalax.0493s0043, Kalax.0042s0073, Kalax.0030s0034, Kalax.0212s0017, Kalax.0315s0020, Kalax.0212s0002, Kalax.1033s0005, Kalax.0228s0009, Kalax.0244s0042, Kalax.0352s0033, Kalax.0046s0031, Kalax.0039s0184, Kalax.0013s0157, Kalax.0313s0003, Kalax.0405s0020, Kalax.0725s0010, Kalax.1058s0004, Kalax.0020s0075,
Kalax.0218s0002, Kalax.0410s0002, Kalax.0574s0005, Kalax.0521s0008, Kalax.0111s0053, Kalax.0195s0045, Kalax.0291s0005, Kalax.1239s0005, Kalax.0291s0048, Kalax.0536s0016, Kalax.1010s0007, Kalax.0097s0088, Kalax.0010s0153, Kalax.1154s0003, Kalax.0333s0023, Kalax.0090s0028, Kalax.0179s0051, Kalax.0183s0015, Kalax.0461s0012, Kalax.0177s0060, Kalax.0073s0032, Kalax.0066s0092, Kalax.0626s0020, Kalax.0708s0002, Kalax.0396s0014,
Kalax.0001s0023, Kalax.0004s0203, Kalax.0181s0051, Kalax.0592s0019, Kalax.0013s0043, Kalax.0034s0097, Kalax.0002s0198, Kalax.0093s0030, Kalax.0691s0012, Kalax.0162s0061, Kalax.0263s0015, Kalax.0015s0148, Kalax.0236s0012, Kalax.0270s0019, Kalax.0132s0089, Kalax.0302s0024, Kalax.1269s0009, Kalax.0095s0003, Kalax.0427s0008, Kalax.0140s0063, Kalax.0661s0022, Kalax.0796s0008, Kalax.0372s0021, Kalax.0141s0008, Kalax.0579s0028,
Kalax.0023s0171, Kalax.0173s0054, Kalax.0534s0015, Kalax.0622s0021, Kalax.0820s0008, Kalax.0704s0006, Kalax.0508s0025, Kalax.0002s0275, Kalax.0738s0013, Kalax.0224s0007, Kalax.0595s0013, Kalax.0139s0004, Kalax.0450s0010, Kalax.0402s0013, Kalax.0016s0049, Kalax.0027s0047, Kalax.0179s0073, Kalax.0172s0073, Kalax.0037s0025, Kalax.0234s0060, Kalax.1184s0007, Kalax.0567s0031, Kalax.0172s0015, Kalax.0063s0135, Kalax.0042s0037,
Kalax.0178s0070, Kalax.0063s0026, Kalax.0426s0003, Kalax.0734s0011, Kalax.0799s0011, Kalax.0258s0030, Kalax.0044s0062, Kalax.0598s0010, Kalax.0271s0030, Kalax.0109s0020, Kalax.0688s0018, Kalax.0197s0020, Kalax.0926s0010, Kalax.0544s0003, Kalax.0071s0079, Kalax.0719s0006, Kalax.0014s0082, Kalax.0166s0055, Kalax.0698s0011, Kalax.0299s0012, Kalax.0822s0011, Kalax.0857s0014, Kalax.0764s0004, Kalax.0181s0078, Kalax.0063s0031,
Kalax.0059s0041, Kalax.0396s0045, Kalax.0053s0118, Kalax.0042s0140, Kalax.0164s0075, Kalax.0039s0022, Kalax.0136s0059, Kalax.0369s0004, Kalax.0199s0063, Kalax.0029s0063, Kalax.0181s0031, Kalax.0400s0022, Kalax.0043s0091, Kalax.0040s0002, Kalax.0336s0009, Kalax.0550s0004, Kalax.0766s0005, Kalax.0213s0046, Kalax.1227s0002, Kalax.0016s0153, Kalax.0131s0033, Kalax.0123s0019, Kalax.0553s0011, Kalax.0136s0001, Kalax.0491s0020,
Kalax.0051s0087, Kalax.0868s0020, Kalax.0130s0040, Kalax.0011s0129, Kalax.0170s0070, Kalax.0552s0002, Kalax.0040s0111, Kalax.0724s0005, Kalax.0240s0002, Kalax.0063s0082, Kalax.0470s0018, Kalax.0733s0015, Kalax.0458s0014, Kalax.0049s0108, Kalax.0106s0017, Kalax.0897s0011, Kalax.0130s0081, Kalax.0032s0058, Kalax.0014s0026, Kalax.0461s0032, Kalax.0008s0163, Kalax.0094s0014, Kalax.0106s0014, Kalax.0079s0049, Kalax.0026s0136,
Kalax.0181s0055, Kalax.1041s0006, Kalax.0160s0002, Kalax.0510s0034, Kalax.0019s0089, Kalax.1040s0002, Kalax.0320s0018, Kalax.0153s0018, Kalax.0125s0036, Kalax.0371s0013, Kalax.0026s0168, Kalax.0007s0071, Kalax.0446s0016, Kalax.0034s0064, Kalax.0078s0003, Kalax.0266s0022, Kalax.0008s0175, Kalax.0198s0045, Kalax.1026s0007, Kalax.0112s0094, Kalax.0025s0003, Kalax.0282s0035, Kalax.1111s0012, Kalax.0193s0044, Kalax.0399s0019,
Kalax.0054s0076, Kalax.0781s0016, Kalax.0577s0007, Kalax.1457s0003, Kalax.1314s0003, Kalax.0099s0037, Kalax.0103s0008, Kalax.0418s0013, Kalax.0928s0020, Kalax.0001s0029, Kalax.0407s0004, Kalax.0002s0324, Kalax.0278s0046, Kalax.0905s0024, Kalax.0208s0013, Kalax.0092s0078, Kalax.0319s0046, Kalax.0217s0003, Kalax.0102s0084, Kalax.0031s0068, Kalax.0060s0124, Kalax.0199s0031, Kalax.0019s0163, Kalax.0002s0274, Kalax.0239s0038,
Kalax.0218s0014, Kalax.0555s0029, Kalax.0313s0038, Kalax.0322s0011, Kalax.0063s0136, Kalax.0156s0068, Kalax.0867s0004, Kalax.0292s0034, Kalax.0636s0027, Kalax.0429s0013, Kalax.0081s0109, Kalax.0092s0021, Kalax.0128s0039, Kalax.0133s0033, Kalax.0317s0029, Kalax.0381s0018, Kalax.0534s0001, Kalax.0043s0026, Kalax.0063s0099, Kalax.0483s0006, Kalax.1430s0013, Kalax.0491s0008, Kalax.0731s0022, Kalax.0939s0017, Kalax.0011s0119,
Kalax.0011s0018, Kalax.0162s0088, Kalax.0796s0007, Kalax.0024s0061, Kalax.0164s0052, Kalax.0277s0057, Kalax.1457s0002, Kalax.0493s0015, Kalax.0164s0077, Kalax.0884s0009, Kalax.0531s0005, Kalax.0634s0011, Kalax.0017s0006, Kalax.0355s0022, Kalax.0949s0014, Kalax.0739s0009, Kalax.0862s0006, Kalax.0131s0081, Kalax.1017s0004, Kalax.0002s0163, Kalax.0008s0133, Kalax.0453s0012, Kalax.1326s0008, Kalax.0229s0016, Kalax.0199s0008,
Kalax.0256s0035, Kalax.0053s0105, Kalax.0001s0201, Kalax.0022s0161, Kalax.0522s0015, Kalax.0057s0003, Kalax.0147s0017, Kalax.0538s0020, Kalax.0013s0041, Kalax.0399s0042, Kalax.0419s0011, Kalax.0029s0001, Kalax.0191s0047, Kalax.0029s0086, Kalax.0370s0017, Kalax.0180s0049, Kalax.0695s0007, Kalax.0788s0007, Kalax.0150s0011, Kalax.0127s0020, Kalax.0112s0037, Kalax.0369s0029, Kalax.0759s0016, Kalax.1424s0005, Kalax.0037s0053,
Kalax.1265s0005, Kalax.0371s0008, Kalax.0766s0008, Kalax.0317s0027, Kalax.0550s0017, Kalax.0255s0050, Kalax.0352s0044, Kalax.0442s0036, Kalax.0826s0001, Kalax.0046s0002, Kalax.0030s0103, Kalax.1236s0006, Kalax.0004s0329, Kalax.0031s0090, Kalax.0182s0063, Kalax.0301s0020, Kalax.0003s0097, Kalax.0462s0013, Kalax.0045s0023, Kalax.1156s0009, Kalax.0444s0002, Kalax.0010s0194, Kalax.1208s0002, Kalax.1505s0001, Kalax.0609s0004,
Kalax.1264s0005, Kalax.0545s0008, Kalax.0214s0010, Kalax.0103s0066, Kalax.0350s0024, Kalax.0684s0009, Kalax.0302s0006, Kalax.0063s0015, Kalax.0167s0052, Kalax.0367s0014, Kalax.0187s0015, Kalax.0212s0008, Kalax.0092s0044, Kalax.1063s0009, Kalax.0263s0066, Kalax.1211s0009, Kalax.0291s0029, Kalax.0293s0014, Kalax.0338s0020, Kalax.1001s0015, Kalax.0369s0035, Kalax.0835s0025, Kalax.0606s0027, Kalax.0015s0182, Kalax.0033s0036,
Kalax.0256s0013, Kalax.0647s0024, Kalax.0197s0044, Kalax.0118s0018, Kalax.0514s0013, Kalax.0893s0012, Kalax.0136s0040, Kalax.0494s0015, Kalax.0193s0037, Kalax.0045s0122, Kalax.0253s0007, Kalax.0196s0055, Kalax.1569s0001, Kalax.0105s0064, Kalax.0646s0003, Kalax.0035s0070, Kalax.0130s0091, Kalax.0193s0020, Kalax.0683s0021, Kalax.0234s0063, Kalax.0032s0156, Kalax.0379s0031, Kalax.0708s0012, Kalax.0024s0001, Kalax.0013s0154,
Kalax.0039s0025, Kalax.0103s0006, Kalax.0570s0010, Kalax.0122s0003, Kalax.0011s0030, Kalax.0536s0007, Kalax.0903s0003, Kalax.0009s0088, Kalax.0117s0099, Kalax.0170s0018, Kalax.0054s0029, Kalax.0017s0159, Kalax.0914s0006, Kalax.1525s0004, Kalax.0555s0023, Kalax.0693s0014, Kalax.0181s0079, Kalax.0019s0092, Kalax.0557s0011, Kalax.0008s0180, Kalax.0453s0025, Kalax.0158s0058, Kalax.0154s0050, Kalax.0115s0058, Kalax.0022s0018,
Kalax.0871s0001, Kalax.0026s0034, Kalax.0031s0075, Kalax.0937s0009, Kalax.0125s0002, Kalax.0158s0037, Kalax.0286s0031, Kalax.0058s0065, Kalax.0229s0015, Kalax.0146s0007, Kalax.0635s0004, Kalax.0361s0031, Kalax.0043s0036, Kalax.0146s0020, Kalax.0067s0025, Kalax.0075s0017, Kalax.0530s0006, Kalax.0762s0004, Kalax.0787s0002, Kalax.1680s0001, Kalax.0361s0046, Kalax.0007s0051, Kalax.0029s0144, Kalax.0263s0040, Kalax.0861s0018,
Kalax.0048s0099, Kalax.0061s0069, Kalax.0427s0016, Kalax.0047s0095, Kalax.0183s0026, Kalax.0043s0077, Kalax.0361s0037, Kalax.0056s0091, Kalax.0221s0021, Kalax.0213s0057, Kalax.1515s0002, Kalax.0136s0005, Kalax.0558s0024, Kalax.0140s0006, Kalax.0767s0002, Kalax.0187s0029, Kalax.0177s0030, Kalax.0555s0004, Kalax.0183s0043, Kalax.0038s0003, Kalax.0034s0132, Kalax.0492s0022, Kalax.0131s0051, Kalax.0090s0072, Kalax.0065s0111,
Kalax.0164s0057, Kalax.0469s0024, Kalax.0144s0014, Kalax.0832s0013, Kalax.0163s0044, Kalax.0038s0002, Kalax.0393s0033, Kalax.0096s0069, Kalax.1500s0002, Kalax.0070s0081, Kalax.0058s0116, Kalax.0986s0004, Kalax.0772s0013, Kalax.0141s0059, Kalax.0646s0009, Kalax.0103s0068, Kalax.0131s0064, Kalax.0583s0009, Kalax.0052s0114, Kalax.0133s0037, Kalax.0727s0004, Kalax.0169s0050, Kalax.0093s0079, Kalax.0505s0009, Kalax.1019s0011,
Kalax.0011s0148, Kalax.0039s0174, Kalax.0033s0015, Kalax.1074s0008, Kalax.0571s0014, Kalax.0151s0037, Kalax.1099s0008, Kalax.0155s0061, Kalax.0500s0014, Kalax.0106s0051, Kalax.0618s0015, Kalax.0433s0005, Kalax.0615s0004, Kalax.0337s0030, Kalax.0159s0008, Kalax.0079s0012, Kalax.0113s0008, Kalax.0885s0008, Kalax.0125s0017, Kalax.1045s0004, Kalax.0201s0049, Kalax.0108s0032, Kalax.0038s0050, Kalax.0430s0029, Kalax.0255s0019,
Kalax.0227s0009, Kalax.0084s0057, Kalax.0459s0016, Kalax.0009s0102, Kalax.0423s0019, Kalax.0124s0073, Kalax.0153s0025, Kalax.0833s0014, Kalax.0134s0034, Kalax.0004s0328, Kalax.0415s0030, Kalax.0082s0034, Kalax.0051s0058, Kalax.0862s0009, Kalax.0308s0027, Kalax.0009s0132, Kalax.0109s0016, Kalax.0067s0080, Kalax.0277s0055, Kalax.0670s0011, Kalax.0231s0048, Kalax.0384s0039, Kalax.0316s0020, Kalax.0024s0058, Kalax.0640s0013,
Kalax.2064s0001, Kalax.0191s0011, Kalax.0641s0013, Kalax.0135s0029, Kalax.0782s0003, Kalax.0337s0008, Kalax.0409s0021, Kalax.0060s0068, Kalax.0181s0011, Kalax.0395s0017, Kalax.0055s0140, Kalax.0253s0060, Kalax.0039s0144, Kalax.0006s0133, Kalax.0379s0036, Kalax.0038s0021, Kalax.0413s0014, Kalax.0311s0022, Kalax.1423s0003, Kalax.0432s0030, Kalax.0463s0022, Kalax.0592s0018, Kalax.0395s0012, Kalax.0450s0026, Kalax.0962s0004,
Kalax.0696s0006, Kalax.0905s0015, Kalax.0088s0035, Kalax.0342s0032, Kalax.1221s0004, Kalax.0131s0067, Kalax.0004s0108, Kalax.0229s0040, Kalax.0218s0055, Kalax.0048s0059, Kalax.0466s0003, Kalax.0080s0031, Kalax.0040s0034, Kalax.0025s0026, Kalax.0028s0027, Kalax.0354s0029, Kalax.0051s0075, Kalax.0579s0030, Kalax.0072s0041, Kalax.1132s0010, Kalax.0444s0022, Kalax.0572s0013, Kalax.0725s0007, Kalax.0038s0109, Kalax.0005s0213,
Kalax.0265s0047, Kalax.0377s0008, Kalax.0402s0014, Kalax.1298s0005, Kalax.0131s0074, Kalax.0092s0099, Kalax.0185s0049, Kalax.0029s0056, Kalax.0419s0019, Kalax.0493s0033, Kalax.0302s0037, Kalax.0020s0170, Kalax.0385s0006, Kalax.0049s0079, Kalax.0040s0099, Kalax.0292s0047, Kalax.0005s0044, Kalax.0003s0126, Kalax.0044s0040, Kalax.0010s0215, Kalax.0012s0112, Kalax.0426s0027, Kalax.0069s0088, Kalax.0532s0022, Kalax.0193s0067,
Kalax.0136s0122, Kalax.0643s0024, Kalax.0026s0020, Kalax.0759s0007, Kalax.0020s0023, Kalax.0524s0020, Kalax.0407s0003, Kalax.0038s0102, Kalax.0384s0013, Kalax.0289s0011, Kalax.0225s0024, Kalax.0496s0026, Kalax.0584s0009, Kalax.0134s0011, Kalax.0047s0048, Kalax.0089s0092, Kalax.0724s0019, Kalax.0359s0023, Kalax.0440s0024, Kalax.0561s0006, Kalax.1004s0004, Kalax.0742s0006, Kalax.0090s0048, Kalax.1462s0004, Kalax.0212s0007,
Kalax.0865s0008, Kalax.0434s0016, Kalax.0501s0014, Kalax.0550s0028, Kalax.0034s0127, Kalax.0083s0052, Kalax.0259s0043, Kalax.1332s0003, Kalax.0212s0026, Kalax.0091s0075, Kalax.0058s0124, Kalax.0124s0060, Kalax.0078s0044, Kalax.0061s0018, Kalax.0102s0013, Kalax.0803s0014, Kalax.0187s0049, Kalax.0301s0017, Kalax.0088s0062, Kalax.0103s0040, Kalax.0103s0003, Kalax.0558s0013, Kalax.0941s0003, Kalax.0187s0002, Kalax.0555s0008,
Kalax.0687s0012, Kalax.0088s0097, Kalax.0251s0016, Kalax.1492s0002, Kalax.0646s0019, Kalax.0627s0013, Kalax.0006s0121, Kalax.0832s0001, Kalax.0005s0283, Kalax.0040s0095, Kalax.0728s0010, Kalax.0794s0014, Kalax.0271s0038, Kalax.0003s0058, Kalax.0891s0004, Kalax.0007s0018, Kalax.0006s0261, Kalax.1111s0015, Kalax.0038s0116, Kalax.1089s0005, Kalax.0374s0027, Kalax.0578s0012, Kalax.0274s0037, Kalax.0067s0098, Kalax.0646s0023,
Kalax.0023s0045, Kalax.0025s0111, Kalax.0135s0065, Kalax.0265s0031, Kalax.0662s0005, Kalax.0221s0031, Kalax.0238s0061, Kalax.1281s0003, Kalax.0713s0003, Kalax.0657s0005, Kalax.0039s0133, Kalax.0269s0009, Kalax.0949s0013, Kalax.0056s0141, Kalax.0590s0018, Kalax.0802s0011, Kalax.0578s0009, Kalax.0007s0166, Kalax.0030s0029, Kalax.0002s0066, Kalax.0606s0019, Kalax.0045s0014, Kalax.0355s0009, Kalax.0266s0031, Kalax.1542s0001,
Kalax.0870s0010, Kalax.1127s0007, Kalax.0642s0007, Kalax.0240s0025, Kalax.0036s0094, Kalax.0652s0013, Kalax.0472s0022, Kalax.0500s0013, Kalax.0293s0001, Kalax.0034s0051, Kalax.0056s0039, Kalax.1095s0008, Kalax.0002s0217, Kalax.0729s0019, Kalax.1374s0003, Kalax.0422s0005, Kalax.0009s0070, Kalax.0193s0032, Kalax.0353s0005, Kalax.0256s0026, Kalax.0101s0005, Kalax.0591s0012, Kalax.0990s0008, Kalax.0535s0015, Kalax.0555s0005,
Kalax.0026s0198, Kalax.0081s0010, Kalax.0537s0009, Kalax.0031s0130, Kalax.0013s0196, Kalax.0760s0001, Kalax.1329s0002, Kalax.1988s0002, Kalax.0181s0064, Kalax.1418s0005, Kalax.0018s0088, Kalax.0121s0059, Kalax.0476s0030, Kalax.0654s0017, Kalax.1397s0006, Kalax.0071s0066, Kalax.0082s0011, Kalax.0160s0060, Kalax.0041s0023, Kalax.0548s0004, Kalax.0107s0054, Kalax.0015s0093, Kalax.0686s0006, Kalax.0041s0028, Kalax.0323s0026,
Kalax.0160s0007, Kalax.0755s0008, Kalax.0036s0055, Kalax.0025s0017, Kalax.0566s0018, Kalax.0003s0079, Kalax.0124s0016, Kalax.0396s0035, Kalax.0091s0074, Kalax.0726s0008, Kalax.0095s0021, Kalax.0278s0020, Kalax.0389s0011, Kalax.1352s0002, Kalax.0032s0124, Kalax.0058s0007, Kalax.0063s0121, Kalax.0030s0043, Kalax.0149s0019, Kalax.0282s0027, Kalax.0102s0032, Kalax.0075s0049, Kalax.0006s0040, Kalax.0202s0022, Kalax.0100s0049,
Kalax.0670s0010, Kalax.0115s0059, Kalax.0009s0213, Kalax.0232s0015, Kalax.0081s0102, Kalax.0960s0007, Kalax.0177s0059, Kalax.0539s0007, Kalax.0036s0056, Kalax.0562s0005, Kalax.0262s0027, Kalax.0728s0009, Kalax.0458s0013, Kalax.0010s0170, Kalax.0299s0007, Kalax.0414s0014, Kalax.0993s0004, Kalax.0002s0126, Kalax.0778s0008, Kalax.1028s0001, Kalax.1519s0001, Kalax.0001s0244, Kalax.0399s0045, Kalax.0298s0024, Kalax.0441s0012,
Kalax.0625s0021, Kalax.0616s0002, Kalax.0095s0018, Kalax.0382s0017, Kalax.0002s0300, Kalax.0120s0013, Kalax.0276s0002, Kalax.1238s0001, Kalax.0266s0012, Kalax.0069s0018, Kalax.0146s0065, Kalax.0024s0152, Kalax.0779s0012, Kalax.0025s0095, Kalax.0666s0006, Kalax.0352s0017, Kalax.0018s0039, Kalax.0092s0045, Kalax.0183s0001, Kalax.0014s0048, Kalax.0414s0002, Kalax.0008s0045, Kalax.0158s0012, Kalax.0677s0018, Kalax.0696s0019,
Kalax.0102s0015, Kalax.0117s0077, Kalax.0034s0041, Kalax.0002s0266, Kalax.1188s0004, Kalax.0029s0118, Kalax.0021s0094, Kalax.1181s0007, Kalax.0465s0016, Kalax.1159s0003, Kalax.0032s0083, Kalax.0057s0132, Kalax.0036s0010, Kalax.0376s0009, Kalax.0681s0020, Kalax.0061s0055, Kalax.0004s0130, Kalax.0010s0088, Kalax.0005s0262, Kalax.0020s0037, Kalax.0039s0172, Kalax.0032s0098, Kalax.0178s0082, Kalax.0128s0040, Kalax.0140s0096,
Kalax.1489s0004, Kalax.1547s0003, Kalax.0016s0176, Kalax.0108s0015, Kalax.0163s0013, Kalax.0071s0076, Kalax.0005s0205, Kalax.0475s0025, Kalax.0070s0030, Kalax.0011s0054, Kalax.0057s0057, Kalax.1361s0002, Kalax.0364s0016, Kalax.0742s0013, Kalax.0004s0112, Kalax.0535s0014, Kalax.1155s0011, Kalax.0017s0207, Kalax.0524s0002, Kalax.0049s0139, Kalax.0007s0100, Kalax.1049s0013, Kalax.0093s0080, Kalax.1676s0002, Kalax.0300s0030,
Kalax.0169s0002, Kalax.0115s0012, Kalax.0216s0002, Kalax.0232s0050, Kalax.0284s0026, Kalax.0213s0015, Kalax.0011s0216, Kalax.0831s0002, Kalax.0687s0021, Kalax.0351s0011, Kalax.1412s0003, Kalax.0748s0011, Kalax.0033s0012, Kalax.0801s0013, Kalax.0001s0116, Kalax.0105s0071, Kalax.0496s0004, Kalax.0018s0127, Kalax.1377s0002, Kalax.0020s0070, Kalax.0010s0191, Kalax.0136s0109, Kalax.0858s0001, Kalax.0057s0088, Kalax.0458s0033,
Kalax.0345s0022, Kalax.0180s0045, Kalax.0871s0013, Kalax.0095s0036, Kalax.0272s0020, Kalax.0066s0039, Kalax.0372s0002, Kalax.0707s0017, Kalax.0103s0099, Kalax.0766s0009, Kalax.1214s0002, Kalax.0986s0002, Kalax.0027s0129, Kalax.0257s0002, Kalax.0782s0005, Kalax.0798s0013, Kalax.0006s0090, Kalax.0247s0008, Kalax.0031s0116, Kalax.0100s0004, Kalax.2936s0001, Kalax.0010s0171, Kalax.0244s0018, Kalax.0305s0028, Kalax.0188s0047,
Kalax.0328s0036, Kalax.1049s0012, Kalax.0045s0140, Kalax.0995s0008, Kalax.0266s0038, Kalax.0025s0116, Kalax.0197s0023, Kalax.0062s0060, Kalax.0028s0028, Kalax.0088s0061, Kalax.1038s0004, Kalax.0073s0051, Kalax.0152s0060, Kalax.0708s0018, Kalax.0019s0049, Kalax.0140s0025, Kalax.0011s0077, Kalax.0011s0108, Kalax.0263s0035, Kalax.0026s0064, Kalax.1835s0003, Kalax.0126s0003, Kalax.0396s0009, Kalax.0212s0029, Kalax.0921s0009,
Kalax.0005s0093, Kalax.0010s0103, Kalax.0542s0005, Kalax.0033s0044, Kalax.0494s0018, Kalax.0004s0094, Kalax.0961s0001, Kalax.0820s0007, Kalax.0187s0042, Kalax.0905s0013, Kalax.1229s0005, Kalax.0614s0014, Kalax.1101s0008, Kalax.0003s0198, Kalax.0758s0004, Kalax.0676s0007, Kalax.1380s0006, Kalax.0003s0303, Kalax.0314s0031, Kalax.0803s0001, Kalax.0118s0010, Kalax.0330s0040, Kalax.0276s0003, Kalax.1568s0002, Kalax.0547s0009,
Kalax.0317s0017, Kalax.0033s0043, Kalax.0371s0007, Kalax.0086s0099, Kalax.0568s0031, Kalax.0263s0038, Kalax.0170s0026, Kalax.0965s0010, Kalax.0063s0033, Kalax.1211s0001, Kalax.0071s0075, Kalax.0170s0037, Kalax.1519s0002, Kalax.0060s0039, Kalax.0180s0054, Kalax.0322s0010, Kalax.0169s0032, Kalax.0275s0032, Kalax.0658s0007, Kalax.0053s0095, Kalax.0579s0001, Kalax.0818s0013, Kalax.0205s0059, Kalax.0481s0024, Kalax.1075s0010,
Kalax.0006s0275, Kalax.0326s0031, Kalax.0838s0009, Kalax.0001s0243, Kalax.0027s0053, Kalax.0014s0152, Kalax.0908s0011, Kalax.0079s0050, Kalax.0042s0069, Kalax.0738s0018, Kalax.0636s0007, Kalax.1204s0005, Kalax.0196s0104, Kalax.0131s0009, Kalax.0007s0127, Kalax.0073s0017, Kalax.1031s0001, Kalax.0069s0015, Kalax.1030s0008, Kalax.1143s0003, Kalax.0416s0022, Kalax.0340s0015, Kalax.0460s0018, Kalax.0788s0014, Kalax.0004s0037,
Kalax.0295s0014, Kalax.0215s0010, Kalax.1377s0005, Kalax.1167s0005, Kalax.0018s0173, Kalax.0073s0096, Kalax.0044s0159, Kalax.1434s0008, Kalax.0088s0073, Kalax.0542s0009, Kalax.0145s0049, Kalax.1156s0003, Kalax.0310s0012, Kalax.0256s0010, Kalax.0816s0008, Kalax.0726s0025, Kalax.0691s0016, Kalax.0126s0018, Kalax.0512s0009, Kalax.1493s0007, Kalax.1409s0003, Kalax.0018s0027, Kalax.1039s0002, Kalax.1037s0004, Kalax.0078s0023,
Kalax.0615s0011, Kalax.0057s0148, Kalax.0002s0129, Kalax.0081s0031, Kalax.0410s0025, Kalax.0354s0006, Kalax.0084s0088, Kalax.0153s0019, Kalax.1453s0006, Kalax.0072s0021, Kalax.0150s0016, Kalax.0487s0032, Kalax.1218s0007, Kalax.0191s0052, Kalax.0099s0027, Kalax.0224s0003, Kalax.0273s0038, Kalax.0392s0019, Kalax.1256s0001, Kalax.0073s0075, Kalax.0308s0008, Kalax.0366s0042, Kalax.0004s0134, Kalax.0248s0063, Kalax.0115s0063,
Kalax.0217s0029, Kalax.0423s0018, Kalax.0798s0014, Kalax.0846s0005, Kalax.0102s0054, Kalax.0401s0005, Kalax.0620s0003, Kalax.0003s0273, Kalax.0007s0222, Kalax.0684s0008, Kalax.0084s0051, Kalax.0455s0002, Kalax.0091s0019, Kalax.0530s0005, Kalax.0066s0063, Kalax.0004s0238, Kalax.0862s0001, Kalax.0377s0001, Kalax.0358s0010, Kalax.0307s0022, Kalax.0356s0017, Kalax.0048s0028, Kalax.0265s0028, Kalax.0209s0001, Kalax.0729s0014,
Kalax.0046s0017, Kalax.0005s0258, Kalax.0105s0056, Kalax.1362s0001, Kalax.0158s0077, Kalax.0048s0100, Kalax.0740s0016, Kalax.0031s0089, Kalax.0468s0025, Kalax.0392s0018, Kalax.0073s0001, Kalax.0281s0006, Kalax.0072s0080, Kalax.0850s0008, Kalax.0277s0056, Kalax.0080s0057, Kalax.0014s0193, Kalax.0010s0132, Kalax.0153s0039, Kalax.0343s0002, Kalax.0236s0035, Kalax.0139s0039, Kalax.0169s0041, Kalax.0018s0096, Kalax.0562s0008,
Kalax.0030s0005, Kalax.0054s0118, Kalax.0475s0016, Kalax.0093s0010, Kalax.0507s0014, Kalax.0704s0028, Kalax.0958s0008, Kalax.0693s0015, Kalax.0010s0133, Kalax.0242s0004, Kalax.0998s0016, Kalax.0738s0002, Kalax.0807s0001, Kalax.0281s0011, Kalax.0781s0010, Kalax.1035s0002, Kalax.0016s0010, Kalax.0283s0028, Kalax.0240s0010, Kalax.1214s0003

Regulon: Kalax.0044s0109 targets
